IMP biosynthesis via de novo pathway in Fukomys damarensis

Class: Purine metabolism. Proteins placed by automatic annotation (unreviewed entries).

Sub-pathway: 5-amino-1-(5-phospho-D-ribosyl)imidazole from N(2)-formyl-N(1)-(5-phospho-D-ribosyl)glycinamide
Step 2 of 2: phosphoribosylformylglycinamidine cyclo-ligase (EC 6.3.3.1); phosphoribosylamine--glycine ligase (EC 6.3.4.13); phosphoribosylglycinamide formyltransferase 1 (EC 2.1.2.2). Genes: H920_17047 (A0A091CT88)
  2-formamido-N(1)-(5-O-phospho-beta-D-ribosyl)acetamidine + ATP = 5-amino-1-(5-phospho-beta-D-ribosyl)imidazole + ADP + phosphate + H(+) [RHEA:23032]
  5-phospho-beta-D-ribosylamine + glycine + ATP = N(1)-(5-phospho-beta-D-ribosyl)glycinamide + ADP + phosphate + H(+) [RHEA:17453]
  N(1)-(5-phospho-beta-D-ribosyl)glycinamide + (6R)-10-formyltetrahydrofolate = N(2)-formyl-N(1)-(5-phospho-beta-D-ribosyl)glycinamide + (6S)-5,6,7,8-tetrahydrofolate + H(+) [RHEA:15053]

Sub-pathway: 5-amino-1-(5-phospho-D-ribosyl)imidazole-4-carboxamide from 5-amino-1-(5-phospho-D-ribosyl)imidazole-4-carboxylate
Step 1 of 2: phosphoribosylaminoimidazolesuccinocarboxamide synthase (EC 6.3.2.6); phosphoribosylaminoimidazole carboxylase (EC 4.1.1.21). Genes: H920_01209 (A0A091DZ38)
  5-amino-1-(5-phospho-D-ribosyl)imidazole-4-carboxylate + L-aspartate + ATP = (2S)-2-[5-amino-1-(5-phospho-beta-D-ribosyl)imidazole-4-carboxamido]succinate + ADP + phosphate + 2 H(+) [RHEA:22628]
  5-amino-1-(5-phospho-D-ribosyl)imidazole-4-carboxylate + H(+) = 5-amino-1-(5-phospho-beta-D-ribosyl)imidazole + CO2 [RHEA:10792]
Step 2 of 2: adenylosuccinate lyase (EC 4.3.2.2). Genes: H920_01878 (A0A091E007)
  (2S)-2-[5-amino-1-(5-phospho-beta-D-ribosyl)imidazole-4-carboxamido]succinate = 5-amino-1-(5-phospho-beta-D-ribosyl)imidazole-4-carboxamide + fumarate [RHEA:23920]
  N(6)-(1,2-dicarboxyethyl)-AMP = fumarate + AMP [RHEA:16853]

Sub-pathway: IMP from 5-formamido-1-(5-phospho-D-ribosyl)imidazole-4-carboxamide
Step 1 of 1: IMP cyclohydrolase (EC 3.5.4.10); phosphoribosylaminoimidazolecarboxamide formyltransferase (EC 2.1.2.3). Genes: H920_20235 (A0A091CLP4)
  IMP + H2O = 5-formamido-1-(5-phospho-D-ribosyl)imidazole-4-carboxamide [RHEA:18445]
  (6R)-10-formyltetrahydrofolate + 5-amino-1-(5-phospho-beta-D-ribosyl)imidazole-4-carboxamide = 5-formamido-1-(5-phospho-D-ribosyl)imidazole-4-carboxamide + (6S)-5,6,7,8-tetrahydrofolate [RHEA:22192]
  10-formyldihydrofolate + 5-amino-1-(5-phospho-beta-D-ribosyl)imidazole-4-carboxamide = 5-formamido-1-(5-phospho-D-ribosyl)imidazole-4-carboxamide + 7,8-dihydrofolate [RHEA:59144]

Sub-pathway: N(1)-(5-phospho-D-ribosyl)glycinamide from 5-phospho-alpha-D-ribose 1-diphosphate
Step 1 of 2: amidophosphoribosyltransferase (EC 2.4.2.14). Genes: H920_01208 (A0A091E3T3)
  5-phospho-beta-D-ribosylamine + L-glutamate + diphosphate = 5-phospho-alpha-D-ribose 1-diphosphate + L-glutamine + H2O [RHEA:14905]

Not placed at a step:
Other members. Genes: H920_19770 (A0A091D7P8)
